Organism: Thermobacillus composti KWC4. Proteins placed by automatic annotation (unreviewed entries).

Sub-pathway: L-homocysteine from S-adenosyl-L-homocysteine
Step 1 of 1: adenosylhomocysteinase (EC 3.13.2.1). Genes: ahcY (Theco_2328, L0EFP0)
  S-adenosyl-L-homocysteine + H2O = L-homocysteine + adenosine [RHEA:21708]

Pathway: L-homocysteine biosynthesis (amino-acid biosynthesis) in Thermobacillus composti KWC4.
